EMBL GEMs Polaribacter irgensii 23 P: Arginine and proline metabolism
Organism: Polaribacter irgensii 23 P
31 reactions and 25 genes.
The model file names no subsystems; reactions are grouped by the subsystem or pathway that their identifiers have in BiGG, VMH, KEGG or MetaCyc, so a group may be only a fragment of its pathway.

reaction | equation | compartment | EC | gene rule | PMID
ABTA: 4-aminobutyrate transaminase | 4-Aminobutanoate + 2-Oxoglutarate => L-Glutamate + Succinic semialdehyde | cytosol | 2.6.1.19 | WP_018941827.1 | -
ACGS: N-acetylglutamate synthase | Acetyl-CoA + L-Glutamate => N-Acetyl-L-glutamate + CoA + H+ | cytosol | 2.3.1.1 | WP_004568645.1 | -
ACGK: Acetylglutamate kinase | N-Acetyl-L-glutamate + ATP => N-Acetyl-L-glutamyl 5-phosphate + ADP | cytosol | 2.7.2.8 | WP_004571042.1 | -
AGPR: N-acetyl-g-glutamyl-phosphate reductase | N-Acetyl-L-glutamate 5-semialdehyde + NADP+ + Phosphate <=> N-Acetyl-L-glutamyl 5-phosphate + H+ + NADPH | cytosol | 1.2.1.38 | WP_004571037.1 | -
ACOTA: Acetylornithine transaminase | N2-Acetyl-L-ornithine + 2-Oxoglutarate <=> N-Acetyl-L-glutamate 5-semialdehyde + L-Glutamate | cytosol | 2.6.1.11 | WP_004570540.1 or WP_004571039.1 | -
NACODA: N-acetylornithine deacetylase | N-Acetyl-L-glutamate 5-semialdehyde + H2O => Acetate + L-Glutamate 5-semialdehyde | cytosol | - | WP_004571043.1 | -
G5SADs: L-glutamate 5-semialdehyde dehydratase (spontaneous) | L-Glutamate 5-semialdehyde => 1-Pyrroline-5-carboxylate + H+ + H2O | cytosol | - | none (spontaneous) | -
P5CD: 1-pyrroline-5-carboxylate dehydrogenase | 1-Pyrroline-5-carboxylate + 2 H2O + NAD+ => L-Glutamate + H+ + NADH | cytosol | 1.5.1.12 | WP_004569126.1 or WP_004570865.1 | -
GLU5K: Glutamate 5-kinase | ATP + L-Glutamate => ADP + L-Glutamate 5-phosphate | cytosol | 2.7.2.11 | WP_004570469.1 or WP_004571040.1 | -
G5SD: Glutamate-5-semialdehyde dehydrogenase | L-Glutamate 5-phosphate + H+ + NADPH => L-Glutamate 5-semialdehyde + NADP+ + Phosphate | cytosol | 1.2.1.41 | WP_004570468.1 | -
P5CR: Pyrroline-5-carboxylate reductase | 1-Pyrroline-5-carboxylate + 2 H+ + NADPH => NADP+ + L-Proline | cytosol | 1.5.1.2 | WP_004570470.1 or WP_004571038.1 | -
PROD2: Proline dehydrogenase | FAD + L-Proline => 1-Pyrroline-5-carboxylate + FADH2 + H+ | cytosol | 1.5.99.8 | WP_004570865.1 | -
P5CRx: Pyrroline-5-carboxylate reductase(nadh) | 1-Pyrroline-5-carboxylate + 2 H+ + NADH => NAD+ + L-Proline | cytosol | 1.5.99.8 | WP_004571038.1 | -
SSALx: Succinate-semialdehyde dehydrogenase (NAD) | H2O + NAD+ + Succinic semialdehyde => 2 H+ + NADH + Succinate | cytosol | 1.2.1.24 | WP_004570598.1 | -
SSALy: Succinate-semialdehyde dehydrogenase (NADP) | H2O + NADP+ + Succinic semialdehyde => 2 H+ + NADPH + Succinate | cytosol | 1.2.1.79 | WP_004570598.1 | -
ACODA: Acetylornithine deacetylase | N2-Acetyl-L-ornithine + H2O => Acetate + Ornithine | cytosol | 3.5.1.16 | WP_004571043.1 | -
OCBT: Ornithine carbamoyltransferase | Carbamoyl phosphate + Ornithine <=> L-Citrulline + H+ + Phosphate | cytosol | 2.1.3.3 | WP_004571041.1 | -
ARGSS: Argininosuccinate synthase | L-Aspartate + ATP + L-Citrulline => AMP + N(omega)-(L-Arginino)succinate + H+ + Diphosphate | cytosol | 6.3.4.5 | WP_004571036.1 | -
ARGSL: Argininosuccinate lyase | N(omega)-(L-Arginino)succinate <=> L-Arginine + Fumarate | cytosol | 4.3.2.1 | WP_004571044.1 | -
ARGDC: Arginine decarboxylase | L-Arginine + H+ => Agmatine + CO2 | cytosol | 4.1.1.19 | WP_004570671.1 | -
AGMT: Agmatinase | Agmatine + H2O => Putrescine + Urea | cytosol | 3.5.3.11 | WP_004570670.1 | -
PTRCTA: Putrescine Transaminase | 2-Oxoglutarate + Putrescine => 4-Aminobutanal + L-Glutamate | cytosol | 2.6.1.82 | - | -
SPMS: Spermidine synthase | S-Adenosylmethioninamine + Putrescine => 5-Methylthioadenosine + H+ + Spermidine | cytosol | 2.5.1.16 | WP_004570219.1 | -
MTAP: 5  methylthioadenosine phosphorylase | 5-Methylthioadenosine + Phosphate => Adenine + 5-Methylthio-5-deoxy-D-ribose 1-phosphate | cytosol | 2.4.2.28 | WP_004570702.1 | -
MTRI: 5-methylthioribose-1-phosphate isomerase | 5-Methylthio-5-deoxy-D-ribose 1-phosphate <=> 5-Methylthio-5-deoxy-D-ribulose 1-phosphate | cytosol | 5.3.1.23 | - | -
MDRPD: 5-Methylthio-5-deoxy-D-ribulose 1-phosphate dehydratase | 5-Methylthio-5-deoxy-D-ribulose 1-phosphate => H2O + 2,3-diketo-5-methylthio-1-phosphopentane | cytosol | 4.2.1.109 | - | -
DKMPPD: 2,3-diketo-5-methylthio-1-phosphopentane degradation reaction | H2O + O2 + 2,3-diketo-5-methylthio-1-phosphopentane => Formate + 2 H+ + Phosphate + 2-keto-4-methylthiobutyrate | cytosol | - | - | -
ORNTA: Ornithine transaminase | 2-Oxoglutarate + Ornithine => L-Glutamate + L-Glutamate 5-semialdehyde | cytosol | 2.6.1.13 | WP_004570540.1 | -
ADMDC: Adenosylmethionine decarboxylase | S-Adenosyl-L-methionine + H+ => S-Adenosylmethioninamine + CO2 | cytosol | 4.1.1.50 | - | -
AMPTASEPG: Aminopeptidase (pro-gly) | H2O + L-Prolinylglycine => Glycine + L-Proline | cytosol | - | WP_004570145.1 | -
CBPS: Carbamoyl-phosphate synthase (glutamine-hydrolysing) | 2 ATP + L-Glutamine + H2O + Bicarbonate => 2 ADP + Carbamoyl phosphate + L-Glutamate + 2 H+ + Phosphate | cytosol | 6.3.5.5 | WP_004568714.1 or WP_004571154.1 or (WP_004568714.1 and WP_004571154.1) | -

Genes: WP_018941827.1, WP_004571042.1, WP_004568645.1, WP_004571043.1, WP_004570540.1, WP_004571039.1, WP_004570670.1, WP_004571037.1, WP_004570145.1, WP_004570671.1, WP_004571044.1, WP_004571036.1, WP_004568714.1, WP_004571154.1, WP_004570468.1, WP_004570469.1, WP_004571040.1, WP_004570702.1, WP_004571041.1, WP_004569126.1, WP_004570865.1, WP_004570470.1, WP_004571038.1, WP_004570219.1, WP_004570598.1